# DNA damage response > nonhomologous end-joining (NHEJ) repair > DNA ligase (LIG6)

Organism: Triticum aestivum
Source: MapMan bin assignment (PLAZA 5.0)

Genes assigned to this bin (3):
- LOC123061853 (DNA ligase 6)
- LOC123067559 (DNA ligase 6-like)
- LOC123078954 (DNA ligase 6)

Identifier: 14.4.5
Parent bin: DNA damage response > nonhomologous end-joining (NHEJ) repair
